# Phosphonate and phosphinate metabolism - Culex quinquefasciatus (southern house mosquito)
KEGG pathway cqu00440
Organism: Culex quinquefasciatus (southern house mosquito) (Eukaryotes > Animals > Insects > Diptera)
The steps and any description are KEGG's general ones. This genome's genes are matched to them by orthology.
Class: Metabolism > Metabolism of other amino acids

## Reactions
2-Aminoethylphosphonate => CMP-2-aminoethylphosphonate. CTP + 2-Aminoethylphosphonate <=> Diphosphate + CMP-2-aminoethylphosphonate (R04247, EC 2.7.7.14). Catalysed by ethanolamine-phosphate cytidylyltransferase: CpipJ_CPIJ009320.
CMP-2-aminoethylphosphonate => Diacylglyceryl-2-aminoethylphosphonate. CMP-2-aminoethylphosphonate + 1,2-Diacyl-sn-glycerol <=> CMP + Diacylglyceryl-2-aminoethylphosphonate (R04920, EC 2.7.8.1). Catalysed by ethanolaminephosphotransferase: CpipJ_CPIJ000415, CpipJ_CPIJ009362; choline/ethanolamine phosphotransferase: CpipJ_CPIJ000800.
N-Trimethyl-2-aminoethylphosphonate => CMP-N-trimethyl-2-aminoethylphosphonate. CTP + N-Trimethyl-2-aminoethylphosphonate <=> Diphosphate + CMP-N-trimethyl-2-aminoethylphosphonate (R02590, EC 2.7.7.15). Catalysed by choline-phosphate cytidylyltransferase: CpipJ_CPIJ018208.
CMP-N-trimethyl-2-aminoethylphosphonate => Diacylglyceryl-N-trimethyl-2-aminoethylphosphonate. CMP-N-trimethyl-2-aminoethylphosphonate + 1,2-Diacyl-sn-glycerol <=> CMP + Diacylglyceryl-N-trimethyl-2-aminoethylphosphonate (R04922, EC 2.7.8.2). Catalysed by choline/ethanolamine phosphotransferase: CpipJ_CPIJ000800.
